Thiamine metabolism in Clostridium pasteurianum BC1
Subsystem of AGORA2 Clostridium pasteurianum BC1, a genome-scale metabolic model of Clostridium pasteurianum BC1, version 2.01. It holds 8 reactions and 13 genes.

1. 4-amino-5-hydroxymethyl-2-methylpyrimidine synthetase (AHMMPS)
   5-amino-1-(5-phospho-D-ribosyl)imidazole + H2O → 4-Amino-5-hydroxymethyl-2-methylpyrimidine + glycolaldehyde + 0.5 O2 + phosphate  (cytosol)
   Genes: CLOPA_RS19435

2. hydroxymethylpyrimidine kinase (ATP) (HMPK1), EC 2.7.1.49
   4-Amino-5-hydroxymethyl-2-methylpyrimidine + ATP → 4-Amino-2-methyl-5-phosphomethylpyrimidine + ADP + H+  (cytosol)
   Genes: CLOPA_RS01030

3. phosphomethylpyrimidine kinase (PMPK), EC 2.7.4.7
   4-Amino-2-methyl-5-phosphomethylpyrimidine + ATP → 2-Methyl-4-amino-5-hydroxymethylpyrimidine diphosphate + ADP  (cytosol)
   Genes: CLOPA_RS01030

4. thiamine-phosphate diphosphorylase (TMPPP), EC 2.5.1.3
   2-Methyl-4-amino-5-hydroxymethylpyrimidine diphosphate + 4-Methyl-5-(2-phosphoethyl)-thiazole + H+ → Diphosphate + Thiamin monophosphate  (cytosol)
   Genes: CLOPA_RS01045

5. 4-amino-2-methyl-5-phosphomethylpyrimidine synthetase (AMPMS2)
   5-amino-1-(5-phospho-D-ribosyl)imidazole + H2O + NAD+ → 4-Amino-2-methyl-5-phosphomethylpyrimidine + 2 Formate + 3 H+ + NADH  (cytosol)

6. hydroxyethylthiazole kinase (HETZK), EC 2.7.1.50
   4-Methyl-5-(2-hydroxyethyl)-thiazole + ATP → 4-Methyl-5-(2-phosphoethyl)-thiazole + ADP + H+  (cytosol)
   Genes: CLOPA_RS01040

7. thiazole phosphate synthesis (THZPSN)
   ATP + L-cysteine + 1-deoxy-D-xylulose 5-phosphate + L-tyrosine → 4-Hydroxy-benzyl alcohol + 4-Methyl-5-(2-phosphoethyl)-thiazole + L-alanine + AMP + CO2 + H2O + H+ + Diphosphate  (cytosol)
   Genes: CLOPA_RS20505 and unknown genes and (CLOPA_RS15030 or CLOPA_RS01000 or CLOPA_RS11335 or CLOPA_RS01970 or CLOPA_RS14410 or CLOPA_RS19150) and CLOPA_RS19425

8. Thiamin Pyrophosphokinase (Ec 2.7.6.2) (TMDPK)
   ATP + Thiamin → AMP + H+ + Thiamine diphosphate  (cytosol)
   Genes: CLOPA_RS11605